Organism: Virgibacillus salinus. Proteins placed by automatic annotation (unreviewed entries).

Sub-pathway: 5-aminolevulinate from L-glutamyl-tRNA(Glu)
Step 1 of 2: glutamyl-tRNA reductase (EC 1.2.1.70). Genes: hemA (SAMN05216231_1558, A0A1H1B1P0)
  (S)-4-amino-5-oxopentanoate + tRNA(Glu) + NADP(+) = L-glutamyl-tRNA(Glu) + NADPH + H(+) [RHEA:12344]
Step 2 of 2: glutamate-1-semialdehyde 2,1-aminomutase (EC 5.4.3.8). Genes: hemL (SAMN05216231_1563, A0A1H1B2F8), hemL (SAMN05216231_3543, A0A1H1G843)
  (S)-4-amino-5-oxopentanoate = 5-aminolevulinate [RHEA:14265]

Sub-pathway: coproporphyrinogen-III from 5-aminolevulinate
Step 1 of 4: porphobilinogen synthase (EC 4.2.1.24). Genes: SAMN05216231_1562 (A0A1H1B1Y7)
  2 5-aminolevulinate = porphobilinogen + 2 H2O + H(+) [RHEA:24064]
Step 3 of 4: uroporphyrinogen-III synthase (EC 4.2.1.75). Genes: SAMN05216231_1561 (A0A1H1B1X7)
  hydroxymethylbilane = uroporphyrinogen III + H2O [RHEA:18965]
Step 4 of 4: uroporphyrinogen decarboxylase (EC 4.1.1.37). Genes: hemE (SAMN05216231_2837, A0A1H1EDW8)
  uroporphyrinogen III + 4 H(+) = coproporphyrinogen III + 4 CO2 [RHEA:19865]

Pathway: protoporphyrin-IX biosynthesis (porphyrin-containing compound metabolism) in Virgibacillus salinus.
